MapMan bin: Phytohormone action > signalling peptides > CRP (cysteine-rich-peptide) category > EC1-peptide activity
Species: Secale cereale
Database: MapMan bin assignment (PLAZA 5.0)
Identifier: 11.10.2.5
Parent bin: Phytohormone action > signalling peptides > CRP (cysteine-rich-peptide) category
Child terms with annotated genes: Phytohormone action > signalling peptides > CRP (cysteine-rich-peptide) category > EC1-peptide activity > EC1-precursor polypeptide (6)

Phytohormone action > signalling peptides > CRP (cysteine-rich-peptide) category > EC1-peptide activity > EC1-precursor polypeptide (6):
- GWHGASIY041112
- GWHGASIY043784
- GWHGASIY041464
- GWHGASIY018974
- GWHGASIY038807
- GWHGASIY033550
